Galactose metabolism in Bifidobacterium stellenboschense DSM 23968
Subsystem of EMBL GEMs Bifidobacterium stellenboschense DSM 23968, a genome-scale metabolic model of Bifidobacterium stellenboschense DSM 23968. It holds 4 reactions and 3 genes.
The model file names no subsystems; reactions are grouped by the subsystem or pathway that their identifiers have in BiGG, VMH, KEGG or MetaCyc, so a group may be only a fragment of its pathway.

1. Galactose 1 phosphate uridylyltransferase, EC 2.7.7.64
   Alpha-D-Galactose 1-phosphate + H+ + UTP <-> Diphosphate + UDPgalactose  (cytosol)
   Genes: WP_034526105.1 or WP_034526660.1

2. Raffinose galactohydrolase, EC 3.2.1.22
   H2O + Raffinose -> D-Galactose + Sucrose  (cytosol)
   Genes: WP_034529196.1

3. Beta-glucuronidase (tryptophanyl)
   H2O + Tryptophanyl-beta-D-glucuronide -> D-Glucuronate + H+ + L-Tryptophan  (cytosol)

4. Glucuronosyltransferase (tryptophanyl)
   L-Tryptophan + UDP-D-glucuronate <-> UDP + Tryptophanyl-beta-D-glucuronide  (cytosol)